S-adenosyl-L-methionine biosynthesis in Peptoniphilus lacrimalis 315-B

Class: Amino-acid biosynthesis. Proteins placed by automatic annotation (unreviewed entries).

Sub-pathway: S-adenosyl-L-methionine from L-methionine
Step 1 of 1: methionine adenosyltransferase (EC 2.5.1.6). Genes: metK (HMPREF0628_0136, D1VS10)
  L-methionine + ATP + H2O = S-adenosyl-L-methionine + phosphate + diphosphate [RHEA:21080]
